DUMP biosynthesis in Todus mexicanus

Class: Pyrimidine metabolism. Proteins placed by automatic annotation (unreviewed entries).

Sub-pathway: dUMP from dCTP (dUTP route)
Step 2 of 2: dUTP diphosphatase (EC 3.6.1.23). Genes: Dut (TODMEX_R09653, A0A851D6Q9)
  dUTP + H2O = dUMP + diphosphate + H(+) [RHEA:10248]
